A KEGG organism pathway
Organism: Thermosediminibacter oceani (Prokaryotes > Bacteria > Clostridia > Thermosediminibacter)
Derived from the reference map by orthology, which does not show that the pathway is active here.

[Genes]
- Toce_0466: D-alanine--D-alanine ligase [K01921; EC 6.3.2.4]
- Toce_0210: D-alanine--D-alanine ligase [K01921; EC 6.3.2.4]
- Toce_1915: alanine racemase [K01775; EC 5.1.1.1]
- Toce_0289: alanine racemase [K01775; EC 5.1.1.1]
- Toce_0948: UDP-N-acetylmuramoyl-tripeptide--D-alanyl-D-alanine ligase [K01929; EC 6.3.2.10]
- Toce_0949: Phospho-N-acetylmuramoyl-pentapeptide-transferase [K01000; EC 2.7.8.13]
- Toce_0952: UDP-N-acetylglucosamine--N-acetylmuramyl-(pentapeptide) pyrophosphoryl-undecaprenol N-acetylglucosamine transferase [K02563; EC 2.4.1.227]
- Toce_0645: Serine-type D-Ala-D-Ala carboxypeptidase [K07260; EC 3.4.17.14]

The pathway described above: Vancomycin resistance - Thermosediminibacter oceani
KEGG pathway toc01502
Class: Human Diseases > Drug resistance: antimicrobial
